A KEGG organism pathway
Organism: Porphyrobacter sp. LM 6 (Prokaryotes > Bacteria > Alphaproteobacteria > Porphyrobacter)
Genes are placed on KEGG's reference pathway by orthology. The organism may not use every step.

[Reaction sequence 1]
1. UDP => dUDP. dUDP + Thioredoxin disulfide + H2O <=> Thioredoxin + UDP (R02018, EC 1.17.4.1). Catalysed by ribonucleoside-diphosphate reductase alpha chain: BG023_11654; ribonucleoside-diphosphate reductase beta chain: BG023_11657.
2. dUDP <=> dUTP. ATP + dUDP <=> ADP + dUTP (R02331, EC 2.7.4.6). Catalysed by nucleoside-diphosphate kinase: BG023_112435.
3. dUTP => dUMP. dUTP + H2O <=> dUMP + Diphosphate (R02100, EC 3.6.1.23). Catalysed by dUTP diphosphatase: BG023_112897.
4. dUMP => dTMP. dUMP + 5,10-Methylenetetrahydrofolate <=> Dihydrofolate + dTMP (R02101, EC 2.1.1.45). Catalysed by thymidylate synthase: BG023_111766.
5. dTMP => dTDP. ATP + dTMP <=> ADP + dTDP (R02094, EC 2.7.4.9). Catalysed by dTMP kinase: BG023_111953.
6. dTDP <=> dTTP. ATP + dTDP <=> ADP + dTTP (R02093, EC 2.7.4.6). Catalysed by nucleoside-diphosphate kinase: BG023_112435.

[Reaction sequence 2]
1. UMP <=> UDP. ATP + UMP <=> ADP + UDP (R00158, EC 2.7.4.22). Catalysed by uridylate kinase: BG023_111584.
2. UDP <=> UTP. ATP + UDP <=> ADP + UTP (R00156, EC 2.7.4.6). Catalysed by nucleoside-diphosphate kinase: BG023_112435.
3. UTP => CTP. ATP + UTP + Ammonia <=> ADP + Orthophosphate + CTP (R00571, EC 6.3.4.2). Catalysed by CTP synthase: BG023_111992. Alternatively: ATP + UTP + L-Glutamine + H2O <=> ADP + Orthophosphate + CTP + L-Glutamate (R00573, EC 6.3.4.2). Catalysed by CTP synthase: BG023_111992.
4. CTP <=> CDP. ATP + CDP <=> ADP + CTP (R00570, EC 2.7.4.6). Catalysed by nucleoside-diphosphate kinase: BG023_112435.

[Reaction sequence 3]
1. ADP => dADP. dADP + Thioredoxin disulfide + H2O <=> Thioredoxin + ADP (R02017, EC 1.17.4.1). Catalysed by ribonucleoside-diphosphate reductase alpha chain: BG023_11654; ribonucleoside-diphosphate reductase beta chain: BG023_11657.
2. dADP => dATP. ATP + dADP <=> ADP + dATP (R01137, EC 2.7.4.6). Catalysed by nucleoside-diphosphate kinase: BG023_112435.
3. New starting compound: GDP => dGDP. dGDP + Thioredoxin disulfide + H2O <=> GDP + Thioredoxin (R02019, EC 1.17.4.1). Catalysed by ribonucleoside-diphosphate reductase alpha chain: BG023_11654; ribonucleoside-diphosphate reductase beta chain: BG023_11657.
4. dGDP => dGTP. ATP + dGDP <=> ADP + dGTP (R01857, EC 2.7.4.6). Catalysed by nucleoside-diphosphate kinase: BG023_112435.
5. New starting compound: CDP => dCDP. dCDP + Thioredoxin disulfide + H2O <=> Thioredoxin + CDP (R02024, EC 1.17.4.1). Catalysed by ribonucleoside-diphosphate reductase alpha chain: BG023_11654; ribonucleoside-diphosphate reductase beta chain: BG023_11657.
6. dCDP <=> dCTP. ATP + dCDP <=> ADP + dCTP (R02326, EC 2.7.4.6). Catalysed by nucleoside-diphosphate kinase: BG023_112435.
7. New starting compound: UDP => dUDP. Reaction R02018 (BG023_11654, BG023_11657), as in step 1 of reaction sequence 1.
8. dUDP <=> dUTP. Reaction R02331 (BG023_112435), as in step 2 of reaction sequence 1.

[Further reactions]
- L-Glutamine => Carbamoyl phosphate. 2 ATP + L-Glutamine + HCO3- + H2O <=> 2 ADP + Orthophosphate + L-Glutamate + Carbamoyl phosphate (R00575, EC 6.3.5.5). Catalysed by carbamoyl-phosphate synthase large subunit: BG023_111859; carbamoyl-phosphate synthase small subunit: BG023_111857.
- Carbamoyl phosphate => N-Carbamoyl-L-aspartate. Carbamoyl phosphate + L-Aspartate <=> Orthophosphate + N-Carbamoyl-L-aspartate (R01397, EC 2.1.3.2). Catalysed by aspartate carbamoyltransferase catalytic subunit: BG023_112782.
- N-Carbamoyl-L-aspartate <=> (S)-Dihydroorotate. (S)-Dihydroorotate + H2O <=> N-Carbamoyl-L-aspartate (R01993, EC 3.5.2.3). Catalysed by dihydroorotase: BG023_111477, BG023_112781.
- Orotate + 5-Phospho-alpha-D-ribose 1-diphosphate <=> Orotidine 5'-phosphate. Orotidine 5'-phosphate + Diphosphate <=> Orotate + 5-Phospho-alpha-D-ribose 1-diphosphate (R01870, EC 2.4.2.10). Catalysed by orotate phosphoribosyltransferase: BG023_111453.
- Orotidine 5'-phosphate => UMP. Orotidine 5'-phosphate <=> UMP + CO2 (R00965, EC 4.1.1.23). Catalysed by orotidine-5'-phosphate decarboxylase: BG023_112199.
- 3-Oxopropanoate => 3-Hydroxypropanoate. 3-Hydroxypropanoate + NADP+ <=> 3-Oxopropanoate + NADPH + H+ (R09289, EC 1.1.1.-). Catalysed by 3-hydroxypropanoate dehydrogenase: BG023_112361.
- UMP => Uridine. UMP + H2O <=> Uridine + Orthophosphate (R00963, EC 3.1.3.5). Catalysed by 5'-nucleotidase: BG023_111071; 5'/3'-nucleotidase: BG023_112802.
- dUMP => dUDP. ATP + dUMP <=> ADP + dUDP (R02098, EC 2.7.4.9). Catalysed by dTMP kinase: BG023_111953.
- dUMP => Deoxyuridine. dUMP + H2O <=> Deoxyuridine + Orthophosphate (R02102, EC 3.1.3.5). Catalysed by 5'-nucleotidase: BG023_111071; 5'/3'-nucleotidase: BG023_112802.
- Deoxyuridine => dUMP. ATP + Deoxyuridine <=> ADP + dUMP (R02099, EC 2.7.1.21). Catalysed by thymidine kinase: BG023_112600.
- dTMP => Thymidine. dTMP + H2O <=> Thymidine + Orthophosphate (R01569, EC 3.1.3.5). Catalysed by 5'-nucleotidase: BG023_111071; 5'/3'-nucleotidase: BG023_112802.
- Thymidine => dTMP. ATP + Thymidine <=> ADP + dTMP (R01567, EC 2.7.1.21). Catalysed by thymidine kinase: BG023_112600.
- dTTP => dTMP. dTTP + H2O <=> dTMP + Diphosphate (R11323, EC 3.6.1.9, 3.6.1.-). Catalysed by nucleoside triphosphate diphosphatase: BG023_111959; nucleoside triphosphate pyrophosphatase: BG023_111408, BG023_11426.
- UTP => UMP. UTP + H2O <=> UMP + Diphosphate (R00662, EC 3.6.1.9, 3.6.1.-). Catalysed by nucleoside triphosphate diphosphatase: BG023_111959; nucleoside triphosphate pyrophosphatase: BG023_111408, BG023_11426.
- CTP => CMP. CTP + H2O <=> CMP + Diphosphate (R00515, EC 3.6.1.9, 3.6.1.-). Catalysed by nucleoside triphosphate diphosphatase: BG023_111959; nucleoside triphosphate pyrophosphatase: BG023_111408, BG023_11426.
- CMP => Cytidine. CMP + H2O <=> Cytidine + Orthophosphate (R00511, EC 3.1.3.5). Catalysed by 5'-nucleotidase: BG023_111071; 5'/3'-nucleotidase: BG023_112802.
- CMP <=> CDP. ATP + CMP <=> ADP + CDP (R00512, EC 2.7.4.25). Catalysed by CMP/dCMP kinase: BG023_112183.
- dCMP => Deoxycytidine. dCMP + H2O <=> Deoxycytidine + Orthophosphate (R01664, EC 3.1.3.5). Catalysed by 5'-nucleotidase: BG023_111071; 5'/3'-nucleotidase: BG023_112802.
- dCMP <=> dCDP. ATP + dCMP <=> ADP + dCDP (R01665, EC 2.7.4.25). Catalysed by CMP/dCMP kinase: BG023_112183.
- 2'-Deoxy-5-hydroxymethylcytidine-5'-diphosphate => 2'-Deoxy-5-hydroxymethylcytidine-5'-triphosphate. 2'-Deoxy-5-hydroxymethylcytidine-5'-diphosphate + ATP <=> 2'-Deoxy-5-hydroxymethylcytidine-5'-triphosphate + ADP (R00139, EC 2.7.4.6). Catalysed by nucleoside-diphosphate kinase: BG023_112435.
- Deoxycytidine => Deoxyuridine. Deoxycytidine + H2O <=> Deoxyuridine + Ammonia (R02485, EC 3.5.4.5). Catalysed by cytidine deaminase: BG023_1129.
- dCTP => dUTP. dCTP + H2O <=> dUTP + Ammonia (R02325, EC 3.5.4.13). Catalysed by dCTP deaminase: BG023_11678.
- Cytidine => Uridine. Cytidine + H2O <=> Uridine + Ammonia (R01878, EC 3.5.4.5). Catalysed by cytidine deaminase: BG023_1129.
- 3'-UMP => Uridine. 3'-UMP + H2O <=> Uridine + Orthophosphate (R01877, EC 3.1.3.6). Catalysed by 5'/3'-nucleotidase: BG023_112802.
- 3'-CMP => Cytidine. 3'-CMP + H2O <=> Cytidine + Orthophosphate (R02370, EC 3.1.3.6). Catalysed by 5'/3'-nucleotidase: BG023_112802.

[Other genes on the map]
- BG023_11550: dihydroorotate oxidase

This pathway is Pyrimidine metabolism - Porphyrobacter sp. LM 6.
KEGG pathway porl00240
Class: Metabolism > Nucleotide metabolism

[Modules complete in this genome]
- Pyrimidine ribonucleotide biosynthesis, UMP => UDP/UTP,CDP/CTP (M00052)
- Deoxyribonucleotide biosynthesis, ADP/GDP/CDP/UDP => dATP/dGTP/dCTP/dUTP (M00053)
- Pyrimidine deoxyribonucleotide biosynthesis, UDP => dTTP (M00938)
